PCDHGA2: predicted functional interactions
Reactome functional interaction network. Organism: Homo sapiens.

PCDHGA2 has a predicted functional interaction (classifier score) with CDHR3 (0.89), CDHR4 (0.89), DCHS2 (0.89).